Organism: Amborella trichopoda
Source: MapMan bin assignment (PLAZA 5.0)

Genes assigned to this bin (7):
ATR0049G057 ATR0068G060 ATR0222G021 ATR0564G297 ATR0598G168 ATR0665G182 ATR1120G155

MapMan bin: Multi-process regulation > phosphatidylinositol and inositol phosphate system > degradation > 5-phosphatase activities > type-I inositol-polyphosphate 5-phosphatase
Identifier: 27.5.2.4.1
Parent bin: Multi-process regulation > phosphatidylinositol and inositol phosphate system > degradation > 5-phosphatase activities
